One subsystem of EMBL GEMs Gallionella capsiferriformans ES 2, a genome-scale metabolic model of Gallionella capsiferriformans ES 2: 4 reactions and 2 genes.
The model file names no subsystems; reactions are grouped by the subsystem or pathway that their identifiers have in BiGG, VMH, KEGG or MetaCyc, so a group may be only a fragment of its pathway.

- 4-Amino-5-hydroxymethyl-2-methylpyrimidine + CTP -> 4-Amino-2-methyl-5-phosphomethylpyrimidine + CDP + H+ in the cytosol. Hydroxymethylpyrimidine kinase (CTP), encoded by WP_013292140.1.
- 4-Amino-5-hydroxymethyl-2-methylpyrimidine + UTP -> 4-Amino-2-methyl-5-phosphomethylpyrimidine + H+ + UDP in the cytosol. Hydroxymethylpyrimidine kinase (UTP), encoded by WP_013292140.1.
- 4-Amino-5-hydroxymethyl-2-methylpyrimidine + GTP -> 4-Amino-2-methyl-5-phosphomethylpyrimidine + GDP + H+ in the cytosol. Hydroxymethylpyrimidine kinase (GTP), encoded by WP_013292140.1.
- D-4'-Phosphopantothenate + CTP + L-Cysteine -> N-((R)-4-Phosphopantothenoyl)-L-cysteine + CDP + H+ + Phosphate in the cytosol. Phosphopantothenate-cysteine ligase (EC 6.3.2.5), encoded by WP_013294228.1.

Genes: WP_013292140.1, WP_013294228.1

Subsystem: Vitamins and Cofactor Biosynthesis